(R)-pantothenate biosynthesis in Desulfosporosinus meridiei DSM 13257

Class: Cofactor biosynthesis. Proteins placed by automatic annotation (unreviewed entries).

Sub-pathway: (R)-pantoate from 3-methyl-2-oxobutanoate
Step 1 of 2: 3-methyl-2-oxobutanoate hydroxymethyltransferase (EC 2.1.2.11). Genes: panB (Desmer_3217, J7IT73), panB (Desmer_2614, J7IZM9)
  (6R)-5,10-methylene-5,6,7,8-tetrahydrofolate + 3-methyl-2-oxobutanoate + H2O = 2-dehydropantoate + (6S)-5,6,7,8-tetrahydrofolate [RHEA:11824]
Step 2 of 2: 2-dehydropantoate 2-reductase (EC 1.1.1.169). Genes: Desmer_3545 (J7IUI4), Desmer_3149 (J7J234)
  (R)-pantoate + NADP(+) = 2-dehydropantoate + NADPH + H(+) [RHEA:16233]

Sub-pathway: beta-alanine from L-aspartate
Step 1 of 1: aspartate 1-decarboxylase (EC 4.1.1.11). Genes: panD (Desmer_0085, J7ISU4)
  L-aspartate + H(+) = beta-alanine + CO2 [RHEA:19497]

Sub-pathway: (R)-pantothenate from (R)-pantoate and beta-alanine
Step 1 of 1: pantoate--beta-alanine ligase (AMP-forming) (EC 6.3.2.1). Genes: panC (Desmer_0084, J7IK91)
  (R)-pantoate + beta-alanine + ATP = (R)-pantothenate + AMP + diphosphate + H(+) [RHEA:10912]
